Zea mays: enzymatic reactions outside pathways, EC 1.1

Source: MaizeCyc

Reactions:
- reaction without a stored equation (EC 1.1.1.37; MAL-DEH-GLYOX-RXN)
   enzyme: Malate dehydrogenase, encoded by GBWI-60550, GBWI-58343, GBWI-70258, GBWI-74460, GBWI-85968, GBWI-78096, GBWI-61799, GBWI-86354
   enzyme: L-lactate dehydrogenase, encoded by GBWI-64126, GBWI-87607, GBWI-76711
